L-threonine biosynthesis in Aspergillus novoparasiticus

Class: Amino-acid biosynthesis. Proteins placed by automatic annotation (unreviewed entries).

Sub-pathway: L-threonine from L-aspartate
Step 3 of 5: homoserine dehydrogenase (EC 1.1.1.3). Genes: BDV33DRAFT_206766 (A0A5N6EJY4), BDV33DRAFT_81911 (A0A5N6EVH4)
  L-homoserine + NADP(+) = L-aspartate 4-semialdehyde + NADPH + H(+) [RHEA:15761]
Step 4 of 5: homoserine kinase (EC 2.7.1.39). Genes: BDV33DRAFT_185648 (A0A5N6E7B3)
  L-homoserine + ATP = O-phospho-L-homoserine + ADP + H(+) [RHEA:13985]
